NADH dehydrogenase in Sulfuricurvum kujiense DSM 16994

Genome GCF_000183725.1 (Campylobacterota); 13 of 15 orthologous groups present.

- NuoB, NADH:ubiquinone oxidoreductase 20 kD subunit (chain B) or related Fe-S oxidoreductase (COG0377; EC 7.1.1.2): SULKU_RS01355 (WP_013459129.1, 169 aa)
  a ubiquinone + NADH + 5 H(+)(in) = a ubiquinol + NAD(+) + 4 H(+)(out)
- NuoD, NADH:ubiquinone oxidoreductase 49 kD subunit (chain D) (COG0649; EC 7.1.1.2): SULKU_RS01365 (WP_013459131.1, 408 aa)
  a ubiquinone + NADH + 5 H(+)(in) = a ubiquinol + NAD(+) + 4 H(+)(out)
- NuoK, NADH:ubiquinone oxidoreductase subunit 11 or 4L (chain K) (COG0713; EC 7.1.1.2): SULKU_RS01405 (WP_013459139.1, 101 aa)
  a ubiquinone + NADH + 5 H(+)(in) = a ubiquinol + NAD(+) + 4 H(+)(out)
- NuoA, NADH:ubiquinone oxidoreductase subunit 3 (chain A) (COG0838; EC 7.1.1.2): SULKU_RS01350 (WP_013459128.1, 129 aa)
  a ubiquinone + NADH + 5 H(+)(in) = a ubiquinol + NAD(+) + 4 H(+)(out)
- NuoJ, NADH:ubiquinone oxidoreductase subunit 6 (chain J) (COG0839; EC 7.1.1.2): SULKU_RS01400 (WP_013459138.1, 195 aa)
  a ubiquinone + NADH + 5 H(+)(in) = a ubiquinol + NAD(+) + 4 H(+)(out)
- NuoC, NADH:ubiquinone oxidoreductase 27 kD subunit (chain C) (COG0852; EC 7.1.1.2): SULKU_RS01360 (WP_013459130.1, 268 aa), SULKU_RS10355 (WP_013460917.1, 114 aa)
  a ubiquinone + NADH + 5 H(+)(in) = a ubiquinol + NAD(+) + 4 H(+)(out)
- NuoH, NADH:ubiquinone oxidoreductase subunit 1 (chain H) (COG1005; EC 7.1.1.2): SULKU_RS01390 (WP_013459136.1, 329 aa)
  a ubiquinone + NADH + 5 H(+)(in) = a ubiquinol + NAD(+) + 4 H(+)(out)
- NuoN, NADH:ubiquinone oxidoreductase subunit 2 (chain N) (COG1007; EC 7.1.1.2): SULKU_RS01420 (WP_013459142.1, 501 aa)
  a ubiquinone + NADH + 5 H(+)(in) = a ubiquinol + NAD(+) + 4 H(+)(out)
- NuoM, NADH:ubiquinone oxidoreductase subunit 4 (chain M) (COG1008; EC 7.1.1.2): SULKU_RS01415 (WP_013459141.1, 515 aa)
  a ubiquinone + NADH + 5 H(+)(in) = a ubiquinol + NAD(+) + 4 H(+)(out)
- NuoL, Membrane H+-translocase/NADH:ubiquinone oxidoreductase subunit 5 (chain L)/Multisubunit Na+/H+ antiporter, MnhA subunit (COG1009; EC 7.1.1.2): SULKU_RS01410 (WP_013459140.1, 628 aa), SULKU_RS10370 (WP_013460920.1, 588 aa)
  a ubiquinone + NADH + 5 H(+)(in) = a ubiquinol + NAD(+) + 4 H(+)(out)
- NuoG, NADH dehydrogenase/NADH:ubiquinone oxidoreductase 75 kD subunit (chain G) (COG1034; EC 7.1.1.2): SULKU_RS01380 (WP_013459134.1, 751 aa), SULKU_RS01385 (WP_013459135.1, 828 aa)
  a ubiquinone + NADH + 5 H(+)(in) = a ubiquinol + NAD(+) + 4 H(+)(out)
- NuoI, Formate hydrogenlyase subunit 6/NADH:ubiquinone oxidoreductase 23 kD subunit (chain I) (COG1143; EC 7.1.1.2): SULKU_RS01395 (WP_013459137.1, 207 aa), SULKU_RS02215 (WP_013459298.1, 84 aa), SULKU_RS03250 (WP_013459507.1, 365 aa), SULKU_RS05515 (WP_013459954.1, 129 aa), SULKU_RS10345 (WP_013460915.1, 143 aa), SULKU_RS13180 (WP_013449881.1, 167 aa)
  a ubiquinone + NADH + 5 H(+)(in) = a ubiquinol + NAD(+) + 4 H(+)(out)
- NuoF, NADH:ubiquinone oxidoreductase, NADH-binding 51 kD subunit (chain F) (COG1894; EC 7.1.1.2): SULKU_RS01375 (WP_013459133.1, 678 aa)
  a ubiquinone + NADH + 5 H(+)(in) = a ubiquinol + NAD(+) + 4 H(+)(out)
Not found in this genome: NuoE (COG1905), NDUFA12 (COG3761)
